Oxidative phosphorylation in Pirellulimonas nuda

Class: Energy metabolism. Proteins placed by automatic annotation (unreviewed entries).

Member: cytochrome-c oxidase (EC 7.1.1.9). Genes: ctaD_1 (Pla175_12610, A0A518D8X0), ctaD_2 (Pla175_50550, A0A518DJH8)
  4 Fe(II)-[cytochrome c] + O2 + 8 H(+)(in) = 4 Fe(III)-[cytochrome c] + 2 H2O + 4 H(+)(out) [RHEA:11436]
